Organism: Desulfovibrio porci. Proteins placed by automatic annotation (unreviewed entries).

Sub-pathway: D-glycero-alpha-D-manno-heptose 7-phosphate and D-glycero-beta-D-manno-heptose 7-phosphate from sedoheptulose 7-phosphate
Step 1 of 1: D-sedoheptulose-7-phosphate isomerase (EC 5.3.1.28). Genes: gmhA (FYJ44_06725, A0A6L5XKY2)
  2 D-sedoheptulose 7-phosphate = D-glycero-alpha-D-manno-heptose 7-phosphate + D-glycero-beta-D-manno-heptose 7-phosphate [RHEA:27489]

Pathway: D-glycero-D-manno-heptose 7-phosphate biosynthesis (carbohydrate biosynthesis) in Desulfovibrio porci.
